A KEGG organism pathway
Organism: Listeria welshimeri (Prokaryotes > Bacteria > Bacilli > Listeria)
Genes are placed on KEGG's reference pathway by orthology. The organism may not use every step.

Reaction sequence 1
Step 1: Acetyl-CoA <=> Acetyl phosphate. Acetyl-CoA + Orthophosphate <=> CoA + Acetyl phosphate (R00230, EC 2.3.1.8). Catalysed by phosphate acetyltransferase: pta (lwe2124).
Step 2: Acetyl phosphate <=> Acetate. ATP + Acetate <=> ADP + Acetyl phosphate (R00315, EC 2.7.2.1). Catalysed by acetate kinase: ackA2 (lwe1126), ackA (lwe1594).

Further reactions
  L-Cysteate => Taurine. L-Cysteate <=> Taurine + CO2 (R01682, EC 4.1.1.15). Catalysed by glutamate decarboxylase: gadB (lwe2381).
  L-Alanine <=> Pyruvate. L-Alanine + NAD+ + H2O <=> Pyruvate + Ammonia + NADH + H+ (R00396, EC 1.4.1.1). Catalysed by alanine dehydrogenase: ald (lwe1592).
  3-Sulfino-L-alanine => Hypotaurine. 3-Sulfino-L-alanine <=> Hypotaurine + CO2 (R02466, EC 4.1.1.15). Catalysed by glutamate decarboxylase: gadB.

The pathway described above: Taurine and hypotaurine metabolism - Listeria welshimeri
KEGG pathway lwe00430
Class: Metabolism > Metabolism of other amino acids

Modules complete in this genome
  Phosphate acetyltransferase-acetate kinase pathway, acetyl-CoA => acetate (M00579)
